One subsystem of EMBL GEMs Actinomycetospora chiangmaiensis DSM 45062, a genome-scale metabolic model of Actinomycetospora chiangmaiensis DSM 45062: 101 reactions and 50 genes.
The model file names no subsystems; reactions are grouped by the subsystem or pathway that their identifiers have in BiGG, VMH, KEGG or MetaCyc, so a group may be only a fragment of its pathway.

reaction | equation | compartment | EC | gene rule | PMID
3-oxoacyl-[acyl-carrier-protein] reductase (n-C4:0) | Acetoacetyl-ACP + H+ + NADPH <-> (3R)-3-Hydroxyacyl-[acyl-carrier protein] + NADP+ | cytosol | 1.1.1.100 | WP_018330337.1 or WP_018334152.1 or WP_018334693.1 or WP_026204361.1 | -
3-hydroxyacyl-[acyl-carrier-protein] dehydratase (n-C4:0) | (3R)-3-Hydroxyacyl-[acyl-carrier protein] -> But-2-enoyl-[acyl-carrier protein] + H2O | cytosol | 4.2.1.58 | - | -
Enoyl-[acyl-carrier-protein] reductase (NADH) (n-C4:0) | But-2-enoyl-[acyl-carrier protein] + H+ + NADH -> Butyryl-ACP (n-C4:0ACP) + NAD+ | cytosol | 2.3.1.- | WP_018330615.1 | -
3-oxoacyl-[acyl-carrier-protein] synthase (n-C6:0) | Butyryl-ACP (n-C4:0ACP) + H+ + Malonyl-[acyl-carrier protein] -> 3-Oxohexanoyl-[acyl-carrier protein] + Acyl carrier protein + CO2 | cytosol | 2.3.1.86 | WP_026204600.1 | -
3-oxoacyl-[acyl-carrier-protein] reductase (n-C6:0) | 3-Oxohexanoyl-[acyl-carrier protein] + H+ + NADPH <-> (R)-3-Hydroxyhexanoyl-[acyl-carrier protein] + NADP+ | cytosol | 2.3.1.86 | WP_018330337.1 or WP_018334152.1 or WP_018334693.1 or WP_026204361.1 | -
3-hydroxyacyl-[acyl-carrier-protein] dehydratase (n-C6:0) | (R)-3-Hydroxyhexanoyl-[acyl-carrier protein] -> H2O + Trans-Hex-2-enoyl-[acyl-carrier protein] | cytosol | 4.2.1.59 | - | -
Enoyl-[acyl-carrier-protein] reductase (NADH) (n-C6:0) | H+ + NADH + Trans-Hex-2-enoyl-[acyl-carrier protein] -> Hexanoyl-ACP (n-C6:0ACP) + NAD+ | cytosol | 2.3.1.- | WP_018330615.1 | -
3-oxoacyl-[acyl-carrier-protein] synthase (n-C8:0) | H+ + Hexanoyl-ACP (n-C6:0ACP) + Malonyl-[acyl-carrier protein] -> 3-Oxooctanoyl-[acyl-carrier protein] + Acyl carrier protein + CO2 | cytosol | 2.3.1.86 | WP_026204600.1 | -
3-oxoacyl-[acyl-carrier-protein] reductase (n-C8:0) | 3-Oxooctanoyl-[acyl-carrier protein] + H+ + NADPH <-> (R)-3-Hydroxyoctanoyl-[acyl-carrier protein] + NADP+ | cytosol | 2.3.1.86 | WP_018330337.1 or WP_018334152.1 or WP_018334693.1 or WP_026204361.1 | -
Acyl-[acyl-carrier-protein] synthetase (n-C14:0) | Acyl carrier protein + ATP + Tetradecanoate (n-C14:0) -> AMP + Myristoyl-ACP (n-C14:0ACP) + Diphosphate | cytosol | 6.2.1.20 | WP_018335260.1 | -
3-oxoacyl-[acyl-carrier-protein] synthase (n-C16:0) | H+ + Malonyl-[acyl-carrier protein] + Myristoyl-ACP (n-C14:0ACP) -> 3-Oxohexadecanoyl-[acyl-carrier protein] + Acyl carrier protein + CO2 | cytosol | 2.3.1.86 | WP_026204600.1 | -
3-oxoacyl-[acyl-carrier-protein] reductase (n-C16:0) | 3-Oxohexadecanoyl-[acyl-carrier protein] + H+ + NADPH <-> R-3-hydroxypalmitoyl-[acyl-carrier protein] + NADP+ | cytosol | 2.3.1.86 | WP_018330337.1 or WP_018334152.1 or WP_018334693.1 or WP_026204361.1 | -
3-hydroxyacyl-[acyl-carrier-protein] dehydratase (n-C16:0) | R-3-hydroxypalmitoyl-[acyl-carrier protein] -> H2O + Trans-Hexadec-2-enoyl-[acyl-carrier protein] | cytosol | 4.2.1.59 | - | -
Enoyl-[acyl-carrier-protein] reductase (NADH) (n-C16:0) | H+ + NADH + Trans-Hexadec-2-enoyl-[acyl-carrier protein] -> NAD+ + Palmitoyl-ACP (n-C16:0ACP) | cytosol | 1.3.1.9 | WP_018330615.1 | -
3-oxoacyl-[acyl-carrier-protein] synthase (n-C18:0) | H+ + Malonyl-[acyl-carrier protein] + Palmitoyl-ACP (n-C16:0ACP) -> 3-Oxooctadecanoyl-[acyl-carrier protein] + Acyl carrier protein + CO2 | cytosol | 2.3.1.41 | WP_026204600.1 | -
3-oxoacyl-[acyl-carrier-protein] reductase (n-C18:0) | 3-Oxooctadecanoyl-[acyl-carrier protein] + H+ + NADPH <-> (R)-3-Hydroxyoctadecanoyl-[acyl-carrier protein] + NADP+ | cytosol | 1.1.1.100 | WP_018330337.1 or WP_018334152.1 or WP_018334693.1 or WP_026204361.1 | -
3-hydroxyacyl-[acyl-carrier-protein] dehydratase (n-C18:0) | (R)-3-Hydroxyoctadecanoyl-[acyl-carrier protein] -> H2O + Trans-octadec-2-enoyl-[acyl-carrier protein] | cytosol | 4.2.1.61 | - | -
Enoyl-[acyl-carrier-protein] reductase (NADH) (n-C18:0) | H+ + NADH + Trans-octadec-2-enoyl-[acyl-carrier protein] -> NAD+ + Octadecanoyl-ACP (n-C18:0ACP) | cytosol | 1.3.1.9 | WP_018330615.1 | -
Acyl-[acyl-carrier-protein] synthetase  (n-C14:1) | Acyl carrier protein + ATP + Tetradecenoate (n-C14:1) -> AMP + Diphosphate + Cis-tetradec-7-enoyl-[acyl-carrier protein] (n-C14:1) | cytosol | 6.2.1.20 | WP_018335260.1 | -
3-oxoacyl-[acyl-carrier-protein] synthase (n-C16:1) | H+ + Malonyl-[acyl-carrier protein] + Cis-tetradec-7-enoyl-[acyl-carrier protein] (n-C14:1) -> 3-oxo-cis-palm-9-eoyl-[acyl-carrier protein] + Acyl carrier protein + CO2 | cytosol | 2.3.1.41 | WP_026204600.1 | -
3-oxoacyl-[acyl-carrier-protein] reductase (n-C16:1) | 3-oxo-cis-palm-9-eoyl-[acyl-carrier protein] + H+ + NADPH -> (R)-3-hydroxy-cis-palm-9-eoyl-[acyl-carrier protein] + NADP+ | cytosol | 1.1.1.100 | WP_018330337.1 or WP_018334152.1 or WP_018334693.1 or WP_026204361.1 | -
3-hydroxyacyl-[acyl-carrier-protein] dehydratase (n-C16:1) | (R)-3-hydroxy-cis-palm-9-eoyl-[acyl-carrier protein] -> H2O + Trans-3-cis-9-palmitoleoyl-[acyl-carrier protein] | cytosol | 4.2.1.61 | - | -
Enoyl-[acyl-carrier-protein] reductase (NADH) (n-C16:1) | H+ + NADH + Trans-3-cis-9-palmitoleoyl-[acyl-carrier protein] -> Cis-hexadec-9-enoyl-[acyl-carrier protein] (n-C16:1) + NAD+ | cytosol | 1.3.1.9 | WP_018330615.1 | -
3-oxoacyl-[acyl-carrier-protein] synthase (n-C18:1) | H+ + Cis-hexadec-9-enoyl-[acyl-carrier protein] (n-C16:1) + Malonyl-[acyl-carrier protein] -> 3-oxo-cis-vacc-11-enoyl-[acyl-carrier protein] + Acyl carrier protein + CO2 | cytosol | 2.3.1.179 | WP_026204600.1 | -
3-oxoacyl-[acyl-carrier-protein] reductase (n-C18:1) | 3-oxo-cis-vacc-11-enoyl-[acyl-carrier protein] + H+ + NADPH -> (R)-3-hydroxy-cis-vacc-11-enoyl-[acyl-carrier protein] + NADP+ | cytosol | 1.1.1.100 | WP_018330337.1 or WP_018334152.1 or WP_018334693.1 or WP_026204361.1 | -
3-hydroxyacyl-[acyl-carrier-protein] dehydratase (n-C18:1) | (R)-3-hydroxy-cis-vacc-11-enoyl-[acyl-carrier protein] -> H2O + Trans-3-cis-11-vacceoyl-[acyl-carrier protein] | cytosol | 4.2.1.61 | - | -
Enoyl-[acyl-carrier-protein] reductase (NADH) (n-C18:1) | H+ + NADH + Trans-3-cis-11-vacceoyl-[acyl-carrier protein] -> NAD+ + Cis-octadec-11-enoyl-[acyl-carrier protein] (n-C18:1) | cytosol | 1.3.1.9 | WP_018330615.1 | -
Acyl-[acyl-carrier-protein] synthetase  (n-C16:0) | Acyl carrier protein + ATP + Hexadecanoate (n-C16:0) -> AMP + Palmitoyl-ACP (n-C16:0ACP) + Diphosphate | cytosol | 6.2.1.20 | WP_018335260.1 | -
Acyl-[acyl-carrier-protein] synthetase  (n-C16:1) | Acyl carrier protein + ATP + Hexadecenoate (n-C16:1) -> AMP + Cis-hexadec-9-enoyl-[acyl-carrier protein] (n-C16:1) + Diphosphate | cytosol | - | WP_018335260.1 | -
Acyl-[acyl-carrier-protein] synthetase  (n-C18:1) | Acyl carrier protein + ATP + Octadecenoate (n-C18:1) -> AMP + Cis-octadec-11-enoyl-[acyl-carrier protein] (n-C18:1) + Diphosphate | cytosol | - | WP_018335260.1 | -
Acyl-[acyl-carrier-protein] synthetase  (n-C18:0) | Acyl carrier protein + ATP + Octadecanoate (n-C18:0) -> AMP + Octadecanoyl-ACP (n-C18:0ACP) + Diphosphate | cytosol | 6.2.1.20 | WP_018335260.1 | -
Acyl-[acyl-carrier-protein] synthetase  (n-C12:0) | Acyl carrier protein + ATP + Dodecanoate (n-C12:0) -> AMP + Dodecanoyl-ACP (n-C12:0ACP) + Diphosphate | cytosol | 6.2.1. | WP_018335260.1 | -
3-oxoacyl-[acyl-carrier-protein] synthase (n-C14:0) | Dodecanoyl-ACP (n-C12:0ACP) + H+ + Malonyl-[acyl-carrier protein] -> 3-Oxotetradecanoyl-[acyl-carrier protein] + Acyl carrier protein + CO2 | cytosol | 2.3.1.86 | WP_026204600.1 | -
3-oxoacyl-[acyl-carrier-protein] reductase (n-C14:0) | 3-Oxotetradecanoyl-[acyl-carrier protein] + H+ + NADPH <-> (R)-3-Hydroxytetradecanoyl-[acyl-carrier protein] + NADP+ | cytosol | 2.3.1.86 | WP_018330337.1 or WP_018334152.1 or WP_018334693.1 or WP_026204361.1 | -
Acyl-[acyl-carrier-protein] synthetase  (n-C10:0) | Acyl carrier protein + ATP + Decanoate (n-C10:0) -> AMP + Decanoyl-ACP (n-C10:0ACP) + Diphosphate | cytosol | 6.2.1.20 | WP_018335260.1 | -
3-oxoacyl-[acyl-carrier-protein] synthase (n-C12:0) | Decanoyl-ACP (n-C10:0ACP) + H+ + Malonyl-[acyl-carrier protein] -> 3-Oxododecanoyl-[acyl-carrier protein] + Acyl carrier protein + CO2 | cytosol | 2.3.1.86 | WP_026204600.1 | -
3-oxoacyl-[acyl-carrier-protein] reductase (n-C12:0) | 3-Oxododecanoyl-[acyl-carrier protein] + H+ + NADPH <-> (R)-3-Hydroxydodecanoyl-[acyl-carrier protein] + NADP+ | cytosol | 2.3.1.86 | WP_018330337.1 or WP_018334152.1 or WP_018334693.1 or WP_026204361.1 | -
Acyl-[acyl-carrier-protein] synthetase  (n-C8:0) | Acyl carrier protein + ATP + Octanoate (n-C8:0) -> AMP + Octanoyl-ACP (n-C8:0ACP) + Diphosphate | cytosol | 6.2.1. | WP_018335260.1 | -
3-oxoacyl-[acyl-carrier-protein] synthase (n-C10:0) | H+ + Malonyl-[acyl-carrier protein] + Octanoyl-ACP (n-C8:0ACP) -> 3-Oxodecanoyl-[acyl-carrier protein] + Acyl carrier protein + CO2 | cytosol | 2.3.1.86 | WP_026204600.1 | -
3-oxoacyl-[acyl-carrier-protein] reductase (n-C10:0) | 3-Oxodecanoyl-[acyl-carrier protein] + H+ + NADPH <-> (R)-3-Hydroxydecanoyl-[acyl-carrier protein] + NADP+ | cytosol | 2.3.1.86 | WP_018330337.1 or WP_018334152.1 or WP_018334693.1 or WP_026204361.1 | -
3-hydroxyacyl-[acyl-carrier-protein] dehydratase (n-C10:0) | (R)-3-Hydroxydecanoyl-[acyl-carrier protein] -> H2O + Trans-Dec-2-enoyl-[acyl-carrier protein] | cytosol | 4.2.1.59 | - | -
Enoyl-[acyl-carrier-protein] reductase (NADH) (n-C10:0) | H+ + NADH + Trans-Dec-2-enoyl-[acyl-carrier protein] -> Decanoyl-ACP (n-C10:0ACP) + NAD+ | cytosol | 2.3.1.- | WP_018330615.1 | -
Trans-2-decenoyl-ACP isomerase | Trans-Dec-2-enoyl-[acyl-carrier protein] <-> Cis-dec-3-enoyl-[acyl-carrier protein] (n-C10:1) | cytosol | - | - | -
3-oxoacyl-[acyl-carrier-protein] synthase (n-C12:1) | Cis-dec-3-enoyl-[acyl-carrier protein] (n-C10:1) + H+ + Malonyl-[acyl-carrier protein] -> 3-oxo-cis-dodec-5-enoyl-[acyl-carrier protein] + Acyl carrier protein + CO2 | cytosol | 2.3.1.41 | WP_026204600.1 | -
3-oxoacyl-[acyl-carrier-protein] reductase (n-C12:1) | 3-oxo-cis-dodec-5-enoyl-[acyl-carrier protein] + H+ + NADPH -> (R)-3-hydroxy-cis-dodec-5-enoyl-[acyl-carrier protein] + NADP+ | cytosol | 1.1.1.100 | WP_018330337.1 or WP_018334152.1 or WP_018334693.1 or WP_026204361.1 | -
3-hydroxyacyl-[acyl-carrier-protein] dehydratase (n-C12:1) | (R)-3-hydroxy-cis-dodec-5-enoyl-[acyl-carrier protein] -> H2O + Trans-3-cis-5-dodecenoyl-[acyl-carrier protein] | cytosol | 4.2.1.61 | - | -
Enoyl-[acyl-carrier-protein] reductase (NADH) (n-C12:1) | H+ + NADH + Trans-3-cis-5-dodecenoyl-[acyl-carrier protein] -> Cis-dodec-5-enoyl-[acyl-carrier protein] (n-C12:1) + NAD+ | cytosol | 1.3.1.9 | WP_018330615.1 | -
3-oxoacyl-[acyl-carrier-protein] synthase (n-C14:1) | Cis-dodec-5-enoyl-[acyl-carrier protein] (n-C12:1) + H+ + Malonyl-[acyl-carrier protein] -> 3-oxo-cis-myristol-7-eoyl-[acyl-carrier protein] + Acyl carrier protein + CO2 | cytosol | 2.3.1.41 | WP_026204600.1 | -
3-oxoacyl-[acyl-carrier-protein] reductase (n-C14:1) | 3-oxo-cis-myristol-7-eoyl-[acyl-carrier protein] + H+ + NADPH -> (R)-3-hydroxy-cis-myristol-7-eoyl-[acyl-carrier protein] + NADP+ | cytosol | 1.1.1.100 | WP_018330337.1 or WP_018334152.1 or WP_018334693.1 or WP_026204361.1 | -
3-hydroxyacyl-[acyl-carrier-protein] dehydratase (n-C14:1) | (R)-3-hydroxy-cis-myristol-7-eoyl-[acyl-carrier protein] -> H2O + Trans-3-cis-7-myristoleoyl-[acyl-carrier protein] | cytosol | 4.2.1.61 | - | -
Enoyl-[acyl-carrier-protein] reductase (NADH) (n-C14:1) | H+ + NADH + Trans-3-cis-7-myristoleoyl-[acyl-carrier protein] -> NAD+ + Cis-tetradec-7-enoyl-[acyl-carrier protein] (n-C14:1) | cytosol | 1.3.1.9 | WP_018330615.1 | -
D-alanine-D-alanine ligase (reversible) | 2 D-Alanine + ATP <-> ADP + D-Alanyl-D-alanine + H+ + Phosphate | cytosol | 6.3.2.4 | WP_018330366.1 or WP_018334878.1 | -
UDP-N-acetylmuramoyl-L-alanyl-D-glutamyl-meso-2,6-diaminopimeloyl-D-alanyl-D-alanine synthetase | D-Alanyl-D-alanine + ATP + UDP-N-acetylmuramoyl-L-alanyl-D-gamma-glutamyl-meso-2,6-diaminopimelate -> ADP + H+ + Phosphate + UDP-N-acetylmuramoyl-L-alanyl-D-glutamyl-meso-2,6-diaminopimeloyl-D-alanyl-D-alanine | cytosol | 6.3.2.10 | WP_018335690.1 | -
Phospho-N-acetylmuramoyl-pentapeptide-transferase (meso-2,6-diaminopimelate) | Undecaprenyl phosphate + UDP-N-acetylmuramoyl-L-alanyl-D-glutamyl-meso-2,6-diaminopimeloyl-D-alanyl-D-alanine -> Undecaprenyl-diphospho-N-acetylmuramoyl-L-alanyl-D-glutamyl-meso-2,6-diaminopimeloyl-D-alanyl-D-alanine + UMP | cytosol | 2.7.8.13 | WP_018335689.1 | -
UDP-N-acetylglucosamine-N-acetylmuramyl-(pentapeptide)pyrophosphoryl-undecaprenol N-acetylglucosamine transferase | UDP-N-acetyl-D-glucosamine + Undecaprenyl-diphospho-N-acetylmuramoyl-L-alanyl-D-glutamyl-meso-2,6-diaminopimeloyl-D-alanyl-D-alanine -> H+ + Undecaprenyl-diphospho-N-acetylmuramoyl-(N-acetylglucosamine)-L-ala-D-glu-meso-2,6-diaminopimeloyl-D-ala-D-ala + UDP | cytosol | 2.4.1.227 | WP_018332761.1 or WP_018335686.1 | -
Ethanolamine ammonia-lyase | Ethanolamine -> Acetaldehyde + Ammonium | cytosol | 4.3.1.7 | WP_018332654.1 and WP_018332655.1 | -
Fatty-acid-CoA ligase (decanoate transport via vectoral Co-A coupling) | ATP [cytosol] + CoA [cytosol] + Decanoate (n-C10:0) [periplasm] + H+ [periplasm] -> AMP [cytosol] + Decanoyl-CoA (n-C10:0CoA) [cytosol] + H+ [cytosol] + Diphosphate [cytosol] | several | - | WP_018330699.1 or WP_018331270.1 or WP_018333313.1 or WP_018334235.1 or WP_018335334.1 or WP_018335428.1 or WP_018335460.1 or WP_018335551.1 | -
Fatty-acid-CoA thioesterase (decanoate) | Decanoyl-CoA (n-C10:0CoA) + H2O -> CoA + Decanoate (n-C10:0) + H+ | cytosol | 3.1.2.2 | WP_018333025.1 | -
Fatty-acid-CoA ligase (dodecanoate transport via vectoral Co-A coupling) | ATP [cytosol] + CoA [cytosol] + Dodecanoate (n-C12:0) [periplasm] + H+ [periplasm] -> AMP [cytosol] + Dodecanoyl-CoA (n-C12:0CoA) [cytosol] + H+ [cytosol] + Diphosphate [cytosol] | several | - | WP_018330699.1 or WP_018331270.1 or WP_018333313.1 or WP_018334235.1 or WP_018335334.1 or WP_018335428.1 or WP_018335460.1 or WP_018335551.1 | -
Fatty-acid-CoA thioesterase (dodecanoate) | Dodecanoyl-CoA (n-C12:0CoA) + H2O -> CoA + Dodecanoate (n-C12:0) + H+ | cytosol | 3.1.2.2 | WP_018333025.1 | -
Fatty-acid-CoA ligase (tetradecanoate transport via vectoral Co-A coupling) | ATP [cytosol] + CoA [cytosol] + H+ [periplasm] + Tetradecanoate (n-C14:0) [periplasm] -> AMP [cytosol] + H+ [cytosol] + Diphosphate [cytosol] + Tetradecanoyl-CoA (n-C14:0CoA) [cytosol] | several | - | WP_018330699.1 or WP_018331270.1 or WP_018333313.1 or WP_018334235.1 or WP_018335334.1 or WP_018335428.1 or WP_018335460.1 or WP_018335551.1 | -
Fatty-acid-CoA thioesterase (tetradecanoate) | H2O + Tetradecanoyl-CoA (n-C14:0CoA) -> CoA + H+ + Tetradecanoate (n-C14:0) | cytosol | 3.1.2.2 | WP_018333025.1 | -
Fatty-acid-CoA ligase (tetradecenoate transport via vectoral Co-A coupling) | ATP [cytosol] + CoA [cytosol] + H+ [periplasm] + Tetradecenoate (n-C14:1) [periplasm] -> AMP [cytosol] + H+ [cytosol] + Diphosphate [cytosol] + Tetradecenoyl-CoA (n-C14:1CoA) [cytosol] | several | - | WP_018330699.1 or WP_018331270.1 or WP_018333313.1 or WP_018335334.1 or WP_018335428.1 or WP_018335460.1 or WP_018335551.1 | -
Fatty-acid-CoA thioesterase (tetradecenoate) | H2O + Tetradecenoyl-CoA (n-C14:1CoA) -> CoA + H+ + Tetradecenoate (n-C14:1) | cytosol | - | WP_018333025.1 | -
Fatty-acid-CoA ligase (hexadecanoate transport via vectoral Co-A coupling) | ATP [cytosol] + CoA [cytosol] + H+ [periplasm] + Hexadecanoate (n-C16:0) [periplasm] -> AMP [cytosol] + H+ [cytosol] + Palmitoyl-CoA (n-C16:0CoA) [cytosol] + Diphosphate [cytosol] | several | - | WP_018330699.1 or WP_018331270.1 or WP_018333313.1 or WP_018334235.1 or WP_018335334.1 or WP_018335428.1 or WP_018335460.1 or WP_018335551.1 | -
Fatty-acid-CoA thioesterase (hexadecanoate) | H2O + Palmitoyl-CoA (n-C16:0CoA) -> CoA + H+ + Hexadecanoate (n-C16:0) | cytosol | 3.1.2.22 | WP_018333025.1 | -
Fatty-acid-CoA ligase (hexadecenoate transport via vectoral Co-A coupling) | ATP [cytosol] + CoA [cytosol] + H+ [periplasm] + Hexadecenoate (n-C16:1) [periplasm] -> AMP [cytosol] + H+ [cytosol] + Hexadecenoyl-CoA (n-C16:1CoA) [cytosol] + Diphosphate [cytosol] | several | - | WP_018330699.1 or WP_018331270.1 or WP_018333313.1 or WP_018335334.1 or WP_018335428.1 or WP_018335460.1 or WP_018335551.1 | -
Fatty-acid-CoA thioesterase (hexadecenoate) | H2O + Hexadecenoyl-CoA (n-C16:1CoA) -> CoA + H+ + Hexadecenoate (n-C16:1) | cytosol | - | WP_018333025.1 | -
Fatty-acid-CoA ligase (octadecanoate transport via vectoral Co-A coupling) | ATP [cytosol] + CoA [cytosol] + H+ [periplasm] + Octadecanoate (n-C18:0) [periplasm] -> AMP [cytosol] + H+ [cytosol] + Diphosphate [cytosol] + Stearoyl-CoA (n-C18:0CoA) [cytosol] | several | - | WP_018330699.1 or WP_018331270.1 or WP_018333313.1 or WP_018335334.1 or WP_018335428.1 or WP_018335460.1 or WP_018335551.1 | -
Fatty-acid-CoA thioesterase (octadecanoate) | H2O + Stearoyl-CoA (n-C18:0CoA) -> CoA + H+ + Octadecanoate (n-C18:0) | cytosol | 3.1.2.2 | WP_018333025.1 | -
Fatty-acid-CoA ligase (octadecenoate transport via vectoral Co-A coupling) | ATP [cytosol] + CoA [cytosol] + H+ [periplasm] + Octadecenoate (n-C18:1) [periplasm] -> AMP [cytosol] + H+ [cytosol] + Octadecenoyl-CoA (n-C18:1CoA) [cytosol] + Diphosphate [cytosol] | several | - | WP_018330699.1 or WP_018331270.1 or WP_018333313.1 or WP_018335334.1 or WP_018335428.1 or WP_018335460.1 or WP_018335551.1 | -
Fatty-acid-CoA thioesterase (octadecenoate) | H2O + Octadecenoyl-CoA (n-C18:1CoA) -> CoA + H+ + Octadecenoate (n-C18:1) | cytosol | - | WP_018333025.1 | -
Fatty-acid-CoA ligase (hexanoate transport via vectoral Co-A coupling) | ATP [cytosol] + CoA [cytosol] + H+ [periplasm] + Hexanoate (n-C6:0) [periplasm] -> AMP [cytosol] + H+ [cytosol] + Hexanoyl-CoA (n-C6:0CoA) [cytosol] + Diphosphate [cytosol] | several | - | WP_018330699.1 or WP_018331270.1 or WP_018333313.1 or WP_018334235.1 or WP_018335334.1 or WP_018335428.1 or WP_018335460.1 or WP_018335551.1 | -
Fatty-acid-CoA thioesterase (hexanoate) | H2O + Hexanoyl-CoA (n-C6:0CoA) -> CoA + H+ + Hexanoate (n-C6:0) | cytosol | - | WP_018333025.1 | -
Fatty-acid-CoA ligase (octanoate transport via vectoral Co-A coupling) | ATP [cytosol] + CoA [cytosol] + H+ [periplasm] + Octanoate (n-C8:0) [periplasm] -> AMP [cytosol] + H+ [cytosol] + Octanoyl-CoA (n-C8:0CoA) [cytosol] + Diphosphate [cytosol] | several | - | WP_018330699.1 or WP_018331270.1 or WP_018333313.1 or WP_018334235.1 or WP_018335334.1 or WP_018335428.1 or WP_018335460.1 or WP_018335551.1 | -
Fatty-acid-CoA thioesterase (octanoate) | H2O + Octanoyl-CoA (n-C8:0CoA) -> CoA + H+ + Octanoate (n-C8:0) | cytosol | - | WP_018333025.1 | -
Glucosamine-1-phosphate N-acetyltransferase | Acetyl-CoA + D-Glucosamine 1-phosphate -> N-Acetyl-D-glucosamine 1-phosphate + CoA + H+ | cytosol | 2.3.1.157 | WP_018334293.1 | -
UDP-N-acetylglucosamine diphosphorylase | N-Acetyl-D-glucosamine 1-phosphate + H+ + UTP -> Diphosphate + UDP-N-acetyl-D-glucosamine | cytosol | 2.7.7.23 | WP_018334293.1 | -
UDP-N-acetylglucosamine 1-carboxyvinyltransferase | Phosphoenolpyruvate + UDP-N-acetyl-D-glucosamine -> Phosphate + UDP-N-acetyl-3-O-(1-carboxyvinyl)-D-glucosamine | cytosol | 2.5.1.7 | WP_018335026.1 | -
UDP-N-acetylenolpyruvoylglucosamine reductase | H+ + NADPH + UDP-N-acetyl-3-O-(1-carboxyvinyl)-D-glucosamine -> NADP+ + UDP-N-acetylmuramate | cytosol | 1.3.1.98 | WP_018330744.1 | -
UDP-N-acetylmuramoyl-L-alanine synthetase | L-Alanine + ATP + UDP-N-acetylmuramate -> ADP + H+ + Phosphate + UDP-N-acetylmuramoyl-L-alanine | cytosol | 6.3.2.8 | WP_026205104.1 | -
UDP-N-acetylmuramoyl-L-alanyl-D-glutamate synthetase | ATP + D-Glutamate + UDP-N-acetylmuramoyl-L-alanine -> ADP + H+ + Phosphate + UDP-N-acetylmuramoyl-L-alanyl-D-glutamate | cytosol | 6.3.2.9 | WP_018335688.1 | -
UDP-N-acetylmuramoyl-L-alanyl-D-glutamyl-meso-2,6-diaminopimelate synthetase | Meso-2,6-Diaminoheptanedioate + ATP + UDP-N-acetylmuramoyl-L-alanyl-D-glutamate -> ADP + H+ + Phosphate + UDP-N-acetylmuramoyl-L-alanyl-D-gamma-glutamyl-meso-2,6-diaminopimelate | cytosol | 6.3.2.13 | WP_018335691.1 or WP_084681614.1 | -
Alpha-D-glucose cytidylyltransferase | CTP + D-Glucose 1-phosphate + H+ <-> Diphosphate + CDP-glucose | cytosol | 2.7.7.33 | WP_018334283.1 | -
CDP glucose 4 6 dehydratase | CDP-glucose -> H2O + CDP-4-dehydro-6-deoxy-D-glucose | cytosol | 4.2.1.45 | - | -
CDP 4 dehydro 6 deoxyglucose reductase | H+ + NADH + CDP-4-dehydro-6-deoxy-D-glucose -> H2O + NAD+ + CDP-4-dehydro-3-6-dideoxy-D-glucose | cytosol | - | - | -
CDP abequose synthase | H+ + NADH + CDP-4-dehydro-3-6-dideoxy-D-glucose -> NAD+ + CDP-abequose | cytosol | - | - | -
Glucose-1-phosphate thymidylyltransferase | DTTP + D-Glucose 1-phosphate + H+ -> DTDPglucose + Diphosphate | cytosol | 2.7.7.24 | WP_018330845.1 or WP_018334283.1 or WP_026204288.1 | -
DTDPglucose 4,6-dehydratase | DTDPglucose -> DTDP-4-dehydro-6-deoxy-D-glucose + H2O | cytosol | 4.2.1.46 | WP_018331769.1 or WP_084681601.1 | -
DTDP-4-dehydrorhamnose 3,5-epimerase | DTDP-4-dehydro-6-deoxy-D-glucose -> DTDP-4-dehydro-6-deoxy-L-mannose | cytosol | 5.1.3.13 | WP_018334280.1 or WP_018335104.1 | -
DTDP-4-dehydrorhamnose reductase | DTDP-4-dehydro-6-deoxy-L-mannose + H+ + NADPH -> DTDP-L-rhamnose + NADP+ | cytosol | 1.1.1.133 | WP_018333925.1 | -
UTP-glucose-1-phosphate uridylyltransferase (irreversible) | D-Glucose 1-phosphate + H+ + UTP -> Diphosphate + UDPglucose | cytosol | 2.7.7.9 | WP_018333973.1 | -
UDPglucose 6-dehydrogenase | H2O + 2 NAD+ + UDPglucose -> 3 H+ + 2 NADH + UDP-D-glucuronate | cytosol | 1.1.1.22 | WP_018334244.1 | -
Glutamine-fructose-6-phosphate transaminase | D-Fructose 6-phosphate + L-Glutamine -> D-Glucosamine 6-phosphate + L-Glutamate | cytosol | 2.6.1.16 | WP_018330238.1 or WP_018330954.1 or WP_018333757.1 | -
Phosphoglucosamine mutase | D-Glucosamine 1-phosphate <-> D-Glucosamine 6-phosphate | cytosol | 5.4.2.10 | - | -
Glutamate racemase | D-Glutamate <-> L-Glutamate | cytosol | 5.1.1.3 | WP_085942394.1 | -
Mannose-1-phosphate guanylyltransferase (GDP) | GDP + H+ + D-Mannose 1-phosphate -> GDP-D-mannose + Phosphate | cytosol | 2.7.7.22 | - | -
Myo-inositol 1-phosphatase | H2O + 1D-myo-Inositol 1-phosphate -> Myo-Inositol + Phosphate | cytosol | 3.1.3.25 | WP_018333939.1 or WP_018334509.1 | -
O-antigen Acetyl-Transferase | Acetyl-CoA + Undecaprenyl diphosphate galactose-rhamnose-mannose-abequose -> CoA + Undecaprenyl diphosphate galactose-rhamnose-mannose-abequose-acetyl | cytosol | - | - | -
Undecaprenyl-diphosphatase | H2O + Undecaprenyl diphosphate -> H+ + Phosphate + Undecaprenyl phosphate | cytosol | - | WP_018334355.1 or WP_026204331.1 or WP_026204716.1 | -
Undecaprenyl-diphosphatase (periplasm) | H2O + Undecaprenyl diphosphate -> H+ + Phosphate + Undecaprenyl phosphate | extracellular space | - | WP_018334355.1 | -

Subsystem: Cell Envelope Biosynthesis